Vitamin B12 metabolism in Lactobacillus curvatus CRL 705
Subsystem of AGORA2 Lactobacillus curvatus CRL 705, a genome-scale metabolic model of Lactobacillus curvatus CRL 705, version 2.01. It holds 6 reactions and 2 genes.
Reactions are grouped by the subsystem they have in other AGORA2 strains.

1. Cobinamide adenyltransferase, EC 2.5.1.17
   ATP + Cobinamide + H+ ⇌ Adenosyl cobinamide + triphosphate(5-)  (cytoplasm)
   Genes: g.23895.CDS.1639

2. Adenosyl cobinamide kinase, EC 2.7.1.156
   Adenosyl cobinamide + ATP → Adenosyl cobinamide phosphate + ADP + H+  (cytoplasm)

3. Adenosyl cobinamide phosphate guanyltransferase, EC 2.7.1.156
   Adenosyl cobinamide phosphate + GTP + H+ → Adenosine-GDP-cobinamide + Diphosphate  (cytoplasm)

4. Adenosylcobalamin 5-phosphate synthase, EC 3.1.3.73
   Adenosine-GDP-cobinamide + N1-(alpha-D-ribosyl)-5,6-dimethylbenzimidazole → Adenosylcobalamin + GMP + H+  (cytoplasm)

5. cob(I)yrinic acid a,c-diamide adenosyltransferase, EC 2.5.1.17
   ATP + Cob(I)yrinate a,c diamide + H+ → Adenosyl cobyrinate diamide + triphosphate(5-)  (cytoplasm)
   Genes: 1074451.3.1539_31.peg

6. alpha-ribazole 5-phosphate phosphatase, EC 3.1.3.-
   N1-(5-Phospho-alpha-D-ribosyl)-5,6-dimethylbenzimidazole + H2O → phosphate + N1-(alpha-D-ribosyl)-5,6-dimethylbenzimidazole  (cytoplasm)

Genes: g.23895.CDS.1639, 1074451.3.1539_31.peg